Organism: Marchantia polymorpha
Source: MapMan bin assignment (MapMan store resource 538)

Genes assigned to this bin (2):
- mapoly0080s0095
- mapoly0002s0066

MapMan bin: Cell division > DNA replication > elongation > DNA polymerase delta complex > component POLD4
Identifier: 13.1.3.2.4
Parent bin: Cell division > DNA replication > elongation > DNA polymerase delta complex
